Organism: Glycine max
Source: MapMan bin assignment (MapMan store resource 533)

Genes assigned to this bin (8):
- glyma.13g108400
- LOC100306343 (uncharacterized LOC100306343)
- LOC100499888 (uncharacterized LOC100499888)
- LOC100526885 (vacuolar protein sorting-associated protein)
- LOC100777179 (vacuolar protein sorting-associated protein 2 homolog 2)
- LOC100791887 (vacuolar protein sorting-associated protein 2 homolog 1)
- LOC100793101 (vacuolar protein sorting-associated protein 2 homolog 2)
- LOC100819241 (vacuolar protein sorting-associated protein 2 homolog 1)

MapMan bin: Vesicle trafficking > endocytic trafficking > ESCRT-mediated sorting > ESCRT-III complex > component VPS2/CHMP2
Identifier: 22.3.1.3.3
Parent bin: Vesicle trafficking > endocytic trafficking > ESCRT-mediated sorting > ESCRT-III complex
